Propanoate degradation in Streptomyces fungicidicus

Class: Organic acid metabolism. Proteins placed by automatic annotation (unreviewed entries).

Member: aconitate hydratase (EC 4.2.1.3). Genes: acnA (CNQ36_25395, A0A494UXZ9)
  citrate = D-threo-isocitrate [RHEA:10336]
Member: 3-isopropylmalate dehydratase (EC 4.2.1.33). Genes: leuC (CNQ36_27975, A0A494UWK3)
  (2R,3S)-3-isopropylmalate = (2S)-2-isopropylmalate [RHEA:32287]
